Organism: Vibrio albus. Proteins placed by automatic annotation (unreviewed entries).

Sub-pathway: D-ribose 5-phosphate from D-ribulose 5-phosphate (non-oxidative stage)
Step 1 of 1: ribose-5-phosphate isomerase (EC 5.3.1.6). Genes: rpiA (DI392_05920, A0A2U3BCZ4)
  aldehydo-D-ribose 5-phosphate = D-ribulose 5-phosphate [RHEA:14657]

Sub-pathway: D-glyceraldehyde 3-phosphate and beta-D-fructose 6-phosphate from D-ribose 5-phosphate and D-xylulose 5-phosphate (non-oxidative stage)
Step 2 of 3: transaldolase (EC 2.2.1.2). Genes: tal (DI392_18240, A0A2U3B5H2)
  D-sedoheptulose 7-phosphate + D-glyceraldehyde 3-phosphate = D-erythrose 4-phosphate + beta-D-fructose 6-phosphate [RHEA:17053]

Sub-pathway: D-ribulose 5-phosphate from D-glucose 6-phosphate (oxidative stage)
Step 1 of 3: glucose-6-phosphate dehydrogenase (NADP(+)) (EC 1.1.1.49); glucose-6-phosphate dehydrogenase [NAD(P)(+)] (EC 1.1.1.363). Genes: zwf (DI392_11105, A0A2U3B9K2)
  D-glucose 6-phosphate + NADP(+) = 6-phospho-D-glucono-1,5-lactone + NADPH + H(+) [RHEA:15841]
Step 2 of 3: 6-phosphogluconolactonase (EC 3.1.1.31). Genes: pgl (DI392_11110, A0A2U3B9L4)
  6-phospho-D-glucono-1,5-lactone + H2O = 6-phospho-D-gluconate + H(+) [RHEA:12556]
Step 3 of 3: phosphogluconate dehydrogenase (NADP(+)-dependent, decarboxylating) (EC 1.1.1.44). Genes: DI392_11115 (A0A2U3B9H2)
  6-phospho-D-gluconate + NADP(+) = D-ribulose 5-phosphate + CO2 + NADPH [RHEA:10116]

Pathway: pentose phosphate pathway (carbohydrate degradation) in Vibrio albus.
